Organism: Arabidopsis thaliana
Source: MapMan bin assignment (PLAZA 5.0)

Threonylcarbamoyl-AMP synthase (1):
AT3G01920

KEOPS/EKC threonylcarbamoyl-AMP synthase complex (5):
AT1G08120, AT4G22720, AT4G34412, AT5G26110, AT5G53045

Mitochondrial tRNA threonylcarbamoyl transferase (1):
GCP1

TRNA (1):
- AT4G28020 (tRNA-thr(GGU) m(6)t(6)A37 methyltransferase)

MapMan bin: RNA processing > RNA modification > N6-threonylcarbamoylation
Identifier: 16.5.2
Parent bin: RNA processing > RNA modification
Child terms with annotated genes: RNA processing > RNA modification > N6-threonylcarbamoylation > threonylcarbamoyl-AMP synthase (SUA5) (1); RNA processing > RNA modification > N6-threonylcarbamoylation > KEOPS/EKC threonylcarbamoyl-AMP synthase complex (5); RNA processing > RNA modification > N6-threonylcarbamoylation > mitochondrial tRNA threonylcarbamoyl transferase (1); RNA processing > RNA modification > N6-threonylcarbamoylation > tRNA adenine-N6-methyltransferase (1)
